L-serine biosynthesis in Ogataea parapolymorpha DL-1

Class: Amino-acid biosynthesis. Proteins placed by automatic annotation (unreviewed entries).

Sub-pathway: L-serine from 3-phospho-D-glycerate
Step 1 of 3: phosphoglycerate dehydrogenase (EC 1.1.1.95); 2-oxoglutarate reductase (EC 1.1.1.399). Genes: HPODL_05029 (W1QJ03)
  (2R)-3-phosphoglycerate + NAD(+) = 3-phosphooxypyruvate + NADH + H(+) [RHEA:12641]
  (R)-2-hydroxyglutarate + NAD(+) = 2-oxoglutarate + NADH + H(+) [RHEA:49612]
Step 2 of 3: phosphoserine transaminase (EC 2.6.1.52). Genes: HPODL_03897 (W1QB63)
  O-phospho-L-serine + 2-oxoglutarate = 3-phosphooxypyruvate + L-glutamate [RHEA:14329]
  4-(phosphooxy)-L-threonine + 2-oxoglutarate = (R)-3-hydroxy-2-oxo-4-phosphooxybutanoate + L-glutamate [RHEA:16573]

Not placed at a step:
Other members. Genes: HPODL_02465 (W1Q7E2)
